A KEGG organism pathway
Organism: Streptomyces rutgersensis (Prokaryotes > Bacteria > Actinomycetota > Streptomyces)
Derived from the reference map by orthology, which does not show that the pathway is active here.

Reactions
2,5-Dioxopentanoate => 2-Oxoglutarate. 2,5-Dioxopentanoate + NADP+ + H2O <=> 2-Oxoglutarate + NADPH + H+ (R00264, EC 1.2.1.26). Catalysed by 2,5-dioxopentanoate dehydrogenase: F0345_24615.
cis-4-Hydroxy-D-proline => 1-Pyrroline-4-hydroxy-2-carboxylate. cis-4-Hydroxy-D-proline + Oxygen <=> 1-Pyrroline-4-hydroxy-2-carboxylate + Hydrogen peroxide (R04221, EC 1.4.3.3). Catalysed by D-amino-acid oxidase: F0345_25705.
D-Arginine => D-Ornithine. D-Arginine + H2O <=> D-Ornithine + Urea (R02458, EC 3.5.3.10). Catalysed by guanidinobutyrase / D-arginase: speB (F0345_08850).
D-Ornithine => 5-Amino-2-oxopentanoic acid. D-Ornithine + H2O + Oxygen <=> 5-Amino-2-oxopentanoic acid + Ammonia + Hydrogen peroxide (R02457, EC 1.4.3.3). Catalysed by D-amino-acid oxidase: F0345_25705.
D-Arginine => 5-Guanidino-2-oxopentanoate. D-Arginine + H2O + Oxygen <=> 5-Guanidino-2-oxopentanoate + Ammonia + Hydrogen peroxide (R02923, EC 1.4.3.3). Catalysed by D-amino-acid oxidase: F0345_25705.
L-Alanine <=> D-Alanine (R00401, EC 5.1.1.1). Catalysed by alanine racemase: alr (F0345_10535).
D-Alanine => D-Alanyl-D-alanine. ATP + 2 D-Alanine <=> ADP + Orthophosphate + D-Alanyl-D-alanine (R01150, EC 6.3.2.4). Catalysed by D-alanine-D-alanine ligase: F0345_21765.
D-Glutamine => D-Glutamate. D-Glutamine + H2O <=> D-Glutamate + Ammonia (R01579, EC 3.5.1.2). Catalysed by glutaminase: F0345_10255, F0345_27630; phosphoribosylformylglycinamidine synthase subunit PurQ / glutaminase: purQ (F0345_14955).
D-Glutamate => UDP-N-acetylmuramoyl-L-alanyl-D-glutamate. ATP + UDP-N-acetylmuramoyl-L-alanine + D-Glutamate <=> ADP + Orthophosphate + UDP-N-acetylmuramoyl-L-alanyl-D-glutamate (R02783, EC 6.3.2.9). Catalysed by UDP-N-acetylmuramoylalanine--D-glutamate ligase: F0345_06130.
L-Glutamate <=> D-Glutamate (R00260, EC 5.1.1.3). Catalysed by glutamate racemase: F0345_26825.
D-Proline => 1-Pyrroline-2-carboxylate. D-Proline + Oxygen <=> 1-Pyrroline-2-carboxylate + Hydrogen peroxide (R02894, EC 1.4.3.3). Catalysed by D-amino-acid oxidase: F0345_25705.
LL-2,6-Diaminoheptanedioate <=> meso-2,6-Diaminoheptanedioate (R02735, EC 5.1.1.7). Catalysed by diaminopimelate epimerase: F0345_22610.
meso-2,6-Diaminoheptanedioate => L-Lysine. meso-2,6-Diaminoheptanedioate <=> L-Lysine + CO2 (R00451, EC 4.1.1.20). Catalysed by diaminopimelate decarboxylase: F0345_18455, lysA (F0345_20675).

Compounds on the reference map, across all species
Pyruvate; L-Glutamate; 2-Oxoglutarate; Oxaloacetate; Glycine; L-Alanine; L-Lysine; L-Aspartate; L-Arginine; L-Glutamine; L-Serine; L-Methionine; L-Ornithine; L-Phenylalanine; Acetaldehyde; L-Cysteine; D-Alanine; Putrescine; L-Histidine; L-Proline; Phenylpyruvate; L-Threonine; D-Glutamate; D-Aspartate; 5-Aminopentanoate; 2,5-Dioxopentanoate; D-Ornithine; N-Acetyl-L-glutamate; LL-2,6-Diaminoheptanedioate; meso-2,6-Diaminoheptanedioate; UDP-N-acetylmuramoyl-L-alanyl-D-glutamate; D-Lysine; D-Serine; D-Proline; D-Arginine; D-Cysteine; D-Glutamine; D-Threonine; D-Methionine; D-Alanyl-D-alanine; 5-Amino-2-oxopentanoic acid; Hydroxyproline; 4-Methylthio-2-oxobutanoic acid; Bacitracin; Cadaverine; D-Lombricine; 5-Oxo-D-proline; D-Phenylalanine; N-Phospho-D-lombricine; 6-Amino-2-oxohexanoate; 2-Amino-4-oxopentanoic acid; cis-4-Hydroxy-D-proline; 1-Pyrroline-2-carboxylate; 5-Guanidino-2-oxopentanoate; 5-D-Glutamyl-D-glutamyl-peptide; (2R,4S)-2,4-Diaminopentanoate; O-D-Alanyl-poly(ribitol phosphate); 1-Pyrroline-4-hydroxy-2-carboxylate; D-Alanyl-alanyl-poly(glycerolphosphate); (2R,5S)-2,5-Diaminohexanoate; N-Acetyl-D-phenylalanine; 2-Amino-5-oxohexanoate; Linatine; 2-Oxo-4-hydroxy-5-aminovalerate; Pyrrole-2-carboxylate; D-Histidine; Staphylopine; (2S)-2-Amino-4-{[(1R)-1-carboxy-2-(1H-imidazol-4-yl)ethyl]amino}butanoate; N-Acetyl-D-glutamate

Name of this pathway: D-Amino acid metabolism - Streptomyces rutgersensis
KEGG pathway srug00470
Class: Metabolism > Metabolism of other amino acids

Related pathways
Glycolysis / Gluconeogenesis; Citrate cycle (TCA cycle); Alanine, aspartate and glutamate metabolism; Glycine, serine and threonine metabolism; Cysteine and methionine metabolism; Lysine biosynthesis; Lysine degradation; Arginine and proline metabolism; Histidine metabolism; Phenylalanine metabolism; Peptidoglycan biosynthesis; Pyruvate metabolism
